Organism: Pan troglodytes

Receptors in cell-cell communication lists:
CRHR1: listed by ConnectomeDB2025; inferred from the human pair; PMID 11416224
CRHR2: listed by ConnectomeDB2025; inferred from the human pair; PMID 11226328, 11329063, 11416224, 15450949

Ligand: UCN2